Organism: Hirondellea gigas. Proteins placed by automatic annotation (unreviewed entries).

Other members. Genes: A0A2P2I259, A0A2R5L086, A0A6A7FWS9, A0A6A7G8E2

Pathway: phosphatidylcholine biosynthesis (phospholipid metabolism) in Hirondellea gigas.
